D-ribose degradation in Bacillus taeanensis

Class: Carbohydrate metabolism. Proteins placed by automatic annotation (unreviewed entries).

Sub-pathway: D-ribose 5-phosphate from beta-D-ribopyranose
Step 2 of 2: ribokinase (EC 2.7.1.15). Genes: rbsK (DS031_11825, A0A366XSG0)
  D-ribose + ATP = D-ribose 5-phosphate + ADP + H(+) [RHEA:13697]
